TRNA-queuosine biosynthesis in Marinimicrobium koreense

Class: tRNA modification. Proteins placed by automatic annotation (unreviewed entries).

Member: preQ1 synthase (EC 1.7.1.13). Genes: queF (EDC38_1237, A0A3N1NZ87)
  7-aminomethyl-7-carbaguanine + 2 NADP(+) = 7-cyano-7-carbaguanine + 2 NADPH + 3 H(+) [RHEA:13409]
Member: tRNA-guanosine(34) preQ1 transglycosylase (EC 2.4.2.29). Genes: tgt (EDC38_0405, A0A3N1P4R2)
  7-aminomethyl-7-carbaguanine + guanosine(34) in tRNA = 7-aminomethyl-7-carbaguanosine(34) in tRNA + guanine [RHEA:24104]
Member: S-adenosylmethionine:tRNA ribosyltransferase-isomerase (EC 2.4.99.17). Genes: queA (EDC38_0404, A0A3N1NUE6)
  7-aminomethyl-7-carbaguanosine(34) in tRNA + S-adenosyl-L-methionine = epoxyqueuosine(34) in tRNA + adenine + L-methionine + 2 H(+) [RHEA:32155]
Member: epoxyqueuosine reductase (EC 1.17.99.6). Genes: queG (EDC38_1778, A0A3N1P8V2)
  epoxyqueuosine(34) in tRNA + AH2 = queuosine(34) in tRNA + A + H2O [RHEA:32159]
